GMP biosynthesis in Methyloceanibacter methanicus

Class: Purine metabolism. Proteins placed by automatic annotation (unreviewed entries).

Sub-pathway: GMP from XMP (L-Gln route)
Step 1 of 1: GMP synthase (glutamine-hydrolyzing) (EC 6.3.5.2). Genes: guaA (AUC68_08830, A0A1E3VY93)
  XMP + L-glutamine + ATP + H2O = GMP + L-glutamate + AMP + diphosphate + 2 H(+) [RHEA:11680]
